Protein translocation > nucleus > nucleocytoplasmic transport
Triticum aestivum, MapMan bin assignment (PLAZA 5.0)

Identifier: 23.5.1
Parent bin: Protein translocation > nucleus
Child terms with annotated genes: Protein translocation > nucleus > nucleocytoplasmic transport > nuclear pore complex (NPC) (110); Protein translocation > nucleus > nucleocytoplasmic transport > cargo receptor activities (82); Protein translocation > nucleus > nucleocytoplasmic transport > GTPase (Ran) (5); Protein translocation > nucleus > nucleocytoplasmic transport > Ran-activating protein (Ran-GAP) (6); Protein translocation > nucleus > nucleocytoplasmic transport > Ran-activation accessory protein (RanBP1) (6); Protein translocation > nucleus > nucleocytoplasmic transport > RanGDP-specific nuclear import factor (NTF2) (7)

Protein translocation > nucleus > nucleocytoplasmic transport > nuclear pore complex (NPC) (110):
- LOC123043644 (nuclear pore complex protein NUP214)
- LOC123044757 (nuclear pore complex protein NUP54)
- LOC123046505 (nuclear pore complex protein NUP88)
- LOC123051435 (nuclear pore complex protein NUP214)
- LOC123051518 (nuclear pore complex protein NUP214)
- LOC123052767 (nuclear pore complex protein NUP54)
- LOC123054363 (nuclear pore complex protein NUP88)
- LOC123058520 (nuclear pore complex protein NUP35)
- LOC123060590 (nuclear pore complex protein NUP35)
- LOC123060952 (nuclear pore complex protein NUP98A)
- LOC123061512 (protein SEH1)
- LOC123061557 (protein RAE1)
- LOC123061934 (nuclear pore complex protein NUP85)
- LOC123062641 (nuclear pore complex protein NUP62)
- LOC123063083 (protein CPR-5)
- LOC123065609 (nuclear pore complex protein NUP35)
- LOC123069184 (nuclear pore complex protein NUP35)
- LOC123069550 (nuclear pore complex protein NUP98A)
- LOC123070155 (protein SEH1)
- LOC123070192 (protein RAE1)
- LOC123070626 (nuclear pore complex protein NUP85)
- LOC123071465 (nuclear pore complex protein NUP62)
- LOC123071980 (protein CPR-5)
- LOC123074706 (nuclear pore complex protein NUP35)
- LOC123077709 (nuclear pore complex protein NUP35)
- LOC123078034 (nuclear pore complex protein NUP98A)
- LOC123078588 (protein SEH1)
- LOC123078634 (protein RAE1)
- LOC123079030 (nuclear pore complex protein NUP85)
- LOC123079801 (nuclear pore complex protein NUP62)
- LOC123080283 (protein CPR-5)
- LOC123084761 (nuclear pore complex protein NUP96)
- LOC123085115 (nuclear pore complex protein NUP133)
- LOC123085126 (nuclear pore complex protein NUP155)
- LOC123085866 (nuclear pore complex protein NUP93A)
- LOC123086289 (nuclear pore complex protein NUP98A)
- LOC123086939 (E3 ubiquitin-protein ligase HOS1)
- LOC123091037 (E3 ubiquitin-protein ligase HOS1)
- LOC123091721 (nuclear pore complex protein NUP98A)
- LOC123091961 (nuclear pore complex protein NUP93A)
- LOC123092906 (nuclear pore complex protein NUP133)
- LOC123092916 (nuclear pore complex protein NUP155)
- LOC123093324 (nuclear pore complex protein NUP96)
- LOC123096045 (E3 ubiquitin-protein ligase HOS1)
- LOC123096703 (nuclear pore complex protein NUP98A-like)
- LOC123097273 (nuclear pore complex protein NUP93A)
- LOC123098184 (nuclear pore complex protein NUP133)
- LOC123098195 (nuclear pore complex protein NUP155)
- LOC123098595 (nuclear pore complex protein NUP96)
- LOC123102888 (nuclear pore complex protein NUP1)
- LOC123103088 (aladin)
- LOC123103945 (nuclear pore complex protein NUP58)
- LOC123104522 (protein RAE1)
- LOC123104875 (nuclear pore complex protein GP210)
- LOC123104935 (nuclear pore complex protein NUP43)
- LOC123105135 (nuclear pore complex protein NUP58)
- LOC123106397 (nuclear pore complex protein NUP107)
- LOC123107995 (nuclear pore complex protein NUP98A)
- LOC123110904 (nuclear pore complex protein NUP1)
- LOC123111286 (aladin)
- LOC123112171 (nuclear pore complex protein NUP58)
- LOC123113161 (nuclear pore complex protein GP210)
- LOC123113427 (nuclear pore complex protein NUP58)
- LOC123120397 (nuclear pore complex protein NUP1)
- LOC123120441 (aladin)
- LOC123121714 (nuclear pore complex protein NUP58)
- LOC123122681 (nuclear pore complex protein GP210)
- LOC123127234 (nuclear pore complex protein NUP205)
- LOC123128019 (uncharacterized LOC123128019)
- LOC123128400 (nuclear-pore anchor)
- LOC123128540 (protein CPR-5)
- LOC123129102 (nuclear pore complex protein NUP50B)
- LOC123132205 (nuclear pore complex protein NUP160)
- LOC123136250 (nuclear pore complex protein NUP160)
- LOC123136939 (nuclear pore complex protein NUP205)
- LOC123137799 (uncharacterized LOC123137799)
- LOC123138268 (nuclear-pore anchor)
- LOC123138408 (protein CPR-5)
- LOC123143753 (nuclear pore complex protein NUP160)
- LOC123144361 (nuclear pore complex protein NUP205)
- LOC123145114 (uncharacterized LOC123145114)
- LOC123145520 (nuclear-pore anchor)
- LOC123145667 (protein CPR-5)
- LOC123148598 (zinc finger CCCH domain-containing protein 46)
- LOC123148929 (nuclear pore complex protein NUP50B)
- LOC123149923 (uncharacterized LOC123149923)
- LOC123156512 (nuclear pore complex protein NUP50A)
- LOC123156886 (zinc finger CCCH domain-containing protein 46)
- LOC123159757 (uncharacterized LOC123159757)
- LOC123164809 (nuclear pore complex protein NUP50B)
- LOC123165703 (uncharacterized LOC123165703)
- LOC123167589 (zinc finger CCCH domain-containing protein 46)
- LOC123179975 (protein RAE1)
- LOC123179990 (nuclear pore complex protein NUP43)
- LOC123180109 (nuclear pore complex protein NUP107)
- LOC123180216 (nuclear pore complex protein NUP98B)
- LOC123187021 (protein RAE1)
- LOC123187103 (nuclear pore complex protein NUP43)
- LOC123188055 (nuclear pore complex protein NUP107)
- LOC123188639 (nuclear pore complex protein NUP54)
- LOC123189135 (nuclear pore complex protein NUP98A)
- LOC123190240 (nuclear pore complex protein NUP88)
- TraesCS1A03G0587600
- TraesCS1A03G0840900
- TraesCS1D03G0558500
- TraesCS2A03G0185600
- TraesCS2A03G0206700
- TraesCS5A03G1009600
- TraesCS5B03G1055700
- TraesCS5D03G0955300

Protein translocation > nucleus > nucleocytoplasmic transport > cargo receptor activities (82):
- LOC123043535 (importin-11)
- LOC123043611 (importin subunit alpha-4)
- LOC123044232 (exportin-T)
- LOC123044456 (importin-5)
- LOC123045225 (importin beta-like SAD2)
- LOC123045559 (exportin-4)
- LOC123047598 (transportin-1)
- LOC123051401 (importin-11)
- LOC123051484 (importin subunit alpha-4)
- LOC123052111 (exportin-T)
- LOC123052316 (importin-5)
- LOC123052630 (importin subunit beta-1)
- LOC123053060 (importin beta-like SAD2)
- LOC123055405 (transportin-1)
- LOC123056995 (transportin-1-like)
- LOC123060831 (exportin-2)
- LOC123060950 (importin subunit alpha-1a)
- LOC123061119 (exportin-7-A)
- LOC123061258 (protein HASTY 1)
- LOC123069133 (importin subunit alpha-2)
- LOC123069404 (exportin-2)
- LOC123069547 (importin subunit alpha-1a)
- LOC123069703 (exportin-7-B)
- LOC123069869 (protein HASTY 1)
- LOC123077903 (exportin-2)
- LOC123078032 (importin subunit alpha-1a)
- LOC123078190 (exportin-7-A)
- LOC123078365 (protein HASTY 1)
- LOC123079410 (importin subunit beta-1)
- LOC123085352 (importin-4)
- LOC123085590 (importin subunit beta-1)
- LOC123085915 (transportin MOS14)
- LOC123086237 (importin beta-like SAD2 homolog)
- LOC123087170 (importin-5)
- LOC123087479 (protein EXPORTIN 1A)
- LOC123090793 (importin-5)
- LOC123091789 (importin beta-like SAD2 homolog)
- LOC123091885 (transportin MOS14)
- LOC123092440 (importin subunit beta-1)
- LOC123092692 (importin-4)
- LOC123095802 (importin-5)
- LOC123096817 (uncharacterized LOC123096817)
- LOC123097412 (transportin MOS14)
- LOC123097762 (importin subunit beta-1)
- LOC123097992 (importin-4-like)
- LOC123102467 (importin subunit beta-1)
- LOC123102520 (importin subunit beta-1)
- LOC123108005 (importin subunit beta-1)
- LOC123110379 (importin subunit beta-1)
- LOC123110698 (importin subunit beta-1)
- LOC123110701 (importin subunit beta-1)
- LOC123113527 (importin subunit alpha-1b)
- LOC123114457 (protein EXPORTIN 1A)
- LOC123115557 (importin subunit beta-1)
- LOC123119313 (importin subunit beta-1)
- LOC123119401 (importin subunit beta-1)
- LOC123119707 (importin subunit beta-1)
- LOC123119710 (importin subunit beta-1)
- LOC123121193 (exportin-4)
- LOC123121336 (transportin MOS14)
- LOC123123921 (protein EXPORTIN 1A)
- LOC123128945 (importin subunit beta-1)
- LOC123150089 (importin-9)
- LOC123161828 (importin-9)
- LOC123162919 (importin subunit beta-1)
- LOC123164280 (importin-9)
- LOC123180217 (importin subunit beta-1)
- LOC123180572 (importin subunit alpha-1b)
- LOC123181072 (exportin-4)
- LOC123181079 (transportin MOS14)
- LOC123181712 (importin subunit beta-1)
- LOC123187348 (importin-11)
- LOC123187413 (importin subunit alpha-4)
- LOC123187968 (exportin-T)
- LOC123188091 (importin-5)
- LOC123188976 (importin beta-like SAD2)
- LOC123189156 (importin subunit beta-1)
- LOC123191226 (transportin-1)
- LOC123191800 (importin subunit alpha-1b)
- LOC780662 (transportin MOS14)
- TraesCS2A03G1035600
- TraesCS2D03G0977400

Protein translocation > nucleus > nucleocytoplasmic transport > GTPase (Ran) (5):
LOC123147656, LOC123168668, LOC123183217, LOC542944, TraesCS7B03G0699600

Protein translocation > nucleus > nucleocytoplasmic transport > Ran-activating protein (Ran-GAP) (6):
LOC123080074, LOC123062887, LOC123181995, LOC123055417, LOC123071744, LOC123132512

Protein translocation > nucleus > nucleocytoplasmic transport > Ran-activation accessory protein (RanBP1) (6):
LOC100037595, LOC123129019, LOC123085580, LOC123097772, LOC123052691, LOC123181722

Protein translocation > nucleus > nucleocytoplasmic transport > RanGDP-specific nuclear import factor (NTF2) (7):
- LOC123058672 (nuclear transport factor 2B)
- LOC123065786 (nuclear transport factor 2B)
- LOC123074861 (nuclear transport factor 2B)
- LOC123104313 (nuclear transport factor 2)
- LOC123151937 (nuclear transport factor 2)
- LOC123156867 (nuclear transport factor 2)
- LOC123164551 (nuclear transport factor 2)
